Organism: Cenchrus purpureus
Source: MapMan bin assignment (PLAZA 5.0)

Genes assigned to this bin (2):
- GWHGAORA025917
- GWHGAORA054076

MapMan bin: Cell wall organisation > hemicellulose > xylan > biosynthesis > glucuronosyltransferase activities > glucuronoxylan glucuronosyltransferase (IRX7)
Identifier: 21.2.2.1.2.2
Parent bin: Cell wall organisation > hemicellulose > xylan > biosynthesis > glucuronosyltransferase activities
